Fatty Acid Metabolism in Carnobacterium alterfunditum DSM 5972 pf4
Subsystem of EMBL GEMs Carnobacterium alterfunditum DSM 5972 pf4, a genome-scale metabolic model of Carnobacterium alterfunditum DSM 5972 pf4. It holds 3 reactions.
The model file names no subsystems; reactions are grouped by the subsystem or pathway that their identifiers have in BiGG, VMH, KEGG or MetaCyc, so a group may be only a fragment of its pathway.

reaction | equation | compartment | EC | gene rule | PMID
FAO10 | ATP + 9 CoA + 7 FAD + 8 H2O + 8 NAD+ + Octadecenoate (n-C18:1) => 9 Acetyl-CoA + AMP + 7 FADH2 + 8 H+ + 8 NADH + Diphosphate | cytosol | - | - | -
Fatty acid oxidation (n-C16:0) | ATP + 8 CoA + 7 FAD + 7 H2O + Hexadecanoate (n-C16:0) + 7 NAD+ => 8 Acetyl-CoA + AMP + 7 FADH2 + 7 H+ + 7 NADH + Diphosphate | cytosol | - | - | -
Fatty acid synthase  n C161 | 4 H+ + Malonyl-CoA + 3 NADPH + O2 + Tetradecanoate (n-C14:0) => CO2 + CoA + 3 H2O + Hexadecenoate (n-C16:1) + 3 NADP+ | cytosol | - | - | -